MapMan bin: Cytoskeleton organisation > actin and tubulin folding > Prefoldin co-chaperone complex > component PFD1
Species: Lotus japonicus
Database: MapMan bin assignment (PLAZA 5.0)
Identifier: 20.3.2.1
Parent bin: Cytoskeleton organisation > actin and tubulin folding > Prefoldin co-chaperone complex

Genes assigned to this bin (1):
- Lj3g0009914
